Organism: Mycobacterium arosiense ATCC BAA-1401 = DSM 45069. Proteins placed by automatic annotation (unreviewed entries).

Other members. Genes: BST14_28390 (A0A1W9Z026), BST14_28045 (A0A1W9Z3M5), BST14_27950 (A0A1W9Z4X3), BST14_28040 (A0A1W9Z4Z6), BST14_27600 (A0A1W9Z596), BST14_27535 (A0A1W9Z5R5), BST14_27625 (A0A1W9Z5Y6), BST14_27160 (A0A1W9Z610), BST14_26080 (A0A1W9Z6A0), BST14_21085 (A0A1W9Z9Q7), BST14_18885 (A0A1W9ZCJ5), BST14_15935 (A0A1W9ZDV7), BST14_14480 (A0A1W9ZF81), BST14_11740 (A0A1W9ZI32), BST14_10390 (A0A1W9ZJB6), BST14_07630 (A0A1W9ZLL0), BST14_02305 (A0A1W9ZRC7), BST14_02285 (A0A1W9ZRH0), BST14_02310 (A0A1W9ZS09), BST14_01795 (A0A1W9ZSG3), BST14_01790 (A0A1W9ZSH6)

Pathway: mycobactin biosynthesis (siderophore biosynthesis) in Mycobacterium arosiense ATCC BAA-1401 = DSM 45069.
